Glycolysis in Mucilaginibacter conchicola

Class: Carbohydrate degradation. Proteins placed by automatic annotation (unreviewed entries).

Sub-pathway: D-glyceraldehyde 3-phosphate and glycerone phosphate from D-glucose
Step 2 of 4: glucose-6-phosphate isomerase (EC 5.3.1.9). Genes: pgi (D0C36_09150, A0A372NZV9)
  alpha-D-glucose 6-phosphate = beta-D-fructose 6-phosphate [RHEA:11816]
Step 3 of 4: 6-phosphofructokinase (EC 2.7.1.11). Genes: pfkA (D0C36_17140, A0A372NP95), pfkA (D0C36_14305, A0A372NTL3)
  beta-D-fructose 6-phosphate + ATP = beta-D-fructose 1,6-bisphosphate + ADP + H(+) [RHEA:16109]
Step 4 of 4: fructose-bisphosphate aldolase (EC 4.1.2.13). Genes: D0C36_16775 (A0A372NNU4), D0C36_05870 (A0A372NYE6)
  beta-D-fructose 1,6-bisphosphate = D-glyceraldehyde 3-phosphate + dihydroxyacetone phosphate [RHEA:14729]

Sub-pathway: D-glyceraldehyde 3-phosphate from glycerone phosphate
Step 1 of 1: triose-phosphate isomerase (EC 5.3.1.1). Genes: tpiA (D0C36_17835, A0A372NPE9)
  D-glyceraldehyde 3-phosphate = dihydroxyacetone phosphate [RHEA:18585]

Sub-pathway: pyruvate from D-glyceraldehyde 3-phosphate
Step 2 of 5: phosphoglycerate kinase (EC 2.7.2.3). Genes: pgk (D0C36_07175, A0A372NYW6)
  (2R)-3-phosphoglycerate + ATP = (2R)-3-phospho-glyceroyl phosphate + ADP [RHEA:14801]
Step 3 of 5: phosphoglycerate mutase (2,3-diphosphoglycerate-dependent) (EC 5.4.2.11); phosphoglycerate mutase (2,3-diphosphoglycerate-independent) (EC 5.4.2.12). Genes: gpmI (D0C36_22330, A0A372NPF5), gpmA (D0C36_01615, A0A372P0Y0)
  (2R)-2-phosphoglycerate = (2R)-3-phosphoglycerate [RHEA:15901]
Step 4 of 5: phosphopyruvate hydratase (EC 4.2.1.11). Genes: eno (D0C36_21350, A0A372NN29)
  (2R)-2-phosphoglycerate = phosphoenolpyruvate + H2O [RHEA:10164]
Step 5 of 5: pyruvate kinase (EC 2.7.1.40). Genes: pyk (D0C36_10965, A0A372NSS9)
  pyruvate + ATP = phosphoenolpyruvate + ADP + H(+) [RHEA:18157]
